Nlrp1a
Organism: Rattus norvegicus (translated from human by orthology)
Identifier: A0A8L2R8A1

Regulation collected from pathway and interaction resources:
1. A6KQJ8 inhibits Nlrp1a [HINT, HPRD, InnateDB, IntAct, Macrophage; PMID 17418785, 18511561, 15107016, 21252346, 11051551, 11432859, 11536016, 12191486, 15383541]
2. Cop1 inhibits Nlrp1a [Macrophage; PMID 11051551, 11432859, 11536016, 15383541]
3. A0A8I6AJ02 inhibits Nlrp1a [DIP, HINT, HPRD, IntAct, KEGG; PMID 19223583, 17418785]
4. Bcl2l1 inhibits Nlrp1a [DIP, HINT, HPRD, IntAct, KEGG, SPIKE; PMID 19223583, 17418785]
5. Bcl2l1 (Bcl-2-like protein 1) inhibits Nlrp1a [DIP, HINT, HPRD, IntAct, KEGG, SPIKE; PMID 19223583, 17418785]
6. Nod2 activates Nlrp1a [InnateDB, KEGG; PMID 18511561, 19337385]
7. A0A0G2JSI8 regulates transcription of Nlrp1a [HTRIdb; PMID 20610535]
8. Creb1 (Cyclic AMP-responsive element-binding protein 1) induces transcription of Nlrp1a [ExTRI, NTNU.Curated; PMID 15285719]
9. Binding partners, no direction known: Card6 [DeathDomain, InnateDB; PMID 12775719]; Nlrc4 [DeathDomain, InnateDB; PMID 11472070, 15107016]; Nlrp1a [HINT, HPRD, InnateDB; PMID 33420028, 33420033, 33731932, 11076957, 21252346]; Pycard [DeathDomain, HPRD, InnateDB, KEGG, Macrophage, SPIKE, Wang; PMID 17418785, 19066616, 19401709, 21252346, 12191486, 17349957, 17382568, 11250163]